One subsystem of AGORA2 Alkalibaculum bacchi DSM 22112 Ga0244545 101, a genome-scale metabolic model of Alkalibaculum bacchi DSM 22112 Ga0244545 101, version 2.01: 10 reactions and 12 genes.

1. UDP-N-Acetylglucosamine Diphosphorylase, EC 2.7.7.23
   N-Acetyl-D-glucosamine 1-phosphate + H+ + UTP → Diphosphate + UDP-N-acetyl-alpha-D-glucosamine(2-)  (cytosol)
   Genes: DES36_RS04380 and DES36_RS04380

2. UDP-N-acetylglucosamine 2-epimerase, EC 5.1.3.14
   UDP-N-acetyl-alpha-D-glucosamine(2-) ⇌ UDP-N-acetyl-D-mannosamine  (cytosol)
   Genes: DES36_RS13680

3. beta-1,4-N-acetylmannosaminyltransferase, EC 2.4.1.187
   UDP-N-acetyl-D-mannosamine + Undecaprenyl diphospho N-acetyl-glucosamine ⇌ N-Acetyl-beta-D-mannosaminyl-1,4-N-acetyl-D- glucosaminyldiphosphoundecaprenol + H+ + UDP  (cytosol)

4. UDP-N-acetyl-D-glucosamine 2-epimerase (Hydrolysis), EC 3.2.1.183, 5.1.3.14, 5.1.3.7
   H2O + UDP-N-acetyl-alpha-D-glucosamine(2-) ⇌ N-acetyl-D-mannosamine + H+ + UDP  (cytosol)
   Genes: DES36_RS13680

5. N-acetylneuraminate synthase, EC 2.5.1.56, 4.1.3.19
   N-acetyl-D-mannosamine + H2O + Phosphoenolpyruvate → N-acetylneuraminate + phosphate  (cytosol)
   Genes: DES36_RS13675

6. CMP Sialic Acid Synthase, EC 2.7.7.43
   N-acetylneuraminate + CTP → CMP-N-acetyl-beta-neuraminate(2-) + Diphosphate  (cytosol)
   Genes: DES36_RS13685

7. UDP-N-Acetylglucosamine 4-Epimerase, EC 5.1.3.7
   UDP-N-acetyl-alpha-D-glucosamine(2-) ⇌ UDP-N-acetyl-D-galactosamine(2-)  (cytosol)
   Genes: DES36_RS02520 or DES36_RS13650 or DES36_RS13695 or DES36_RS13615

8. UDP-N-acetylglucosamine 1-carboxyvinyltransferase (EC 2.5.1.7)
   Phosphoenolpyruvate + UDP-N-acetyl-alpha-D-glucosamine(2-) ⇌ phosphate + UDP-N-acetyl-3-O-(1-carboxyvinyl)-D-glucosamine  (cytosol)
   Genes: DES36_RS10120 or DES36_RS09660

9. Glucosamine-6-Phosphate Deaminase, EC 3.5.99.6
   D-Glucosamine 6-phosphate + H2O → D-Fructose 6-phosphate + Ammonium  (cytosol)
   Genes: DES36_RS10330

10. Glutamine-Fructose-6-Phosphate Transaminase, EC 2.6.1.16
   D-Fructose 6-phosphate + L-glutamine → D-Glucosamine 6-phosphate + L-glutamate  (cytosol)
   Genes: DES36_RS01205

Subsystem: Aminosugar metabolism